Lipid metabolism > glycerolipid biosynthesis > phosphatidylethanolamine > CDP-ethanolamine pathway > ethanolamine kinase
Asparagus officinalis, MapMan bin assignment (PLAZA 5.0)

Identifier: 5.2.4.1.2
Parent bin: Lipid metabolism > glycerolipid biosynthesis > phosphatidylethanolamine > CDP-ethanolamine pathway

Genes assigned to this bin (1):
- evm.TU.AsparagusV1_08.2667.V1.1
